MapMan bin: Amino acid metabolism > biosynthesis > aspartate family > asparagine > glutamine-dependent asparagine synthetase
Species: Digitaria exilis
Database: MapMan bin assignment (PLAZA 5.0)
Identifier: 4.1.2.1.1
Parent bin: Amino acid metabolism > biosynthesis > aspartate family > asparagine

Genes assigned to this bin (7):
- Dexi4B01G0011150
- DexiUA01G0024130
- Dexi4A01G0010860
- Dexi2A01G0034490
- Dexi9B01G0037680
- Dexi9A01G0038730
- Dexi2B01G0033180
